Xylan degradation in Fusarium culmorum

Class: Glycan degradation. Proteins placed by automatic annotation (unreviewed entries).

Other members. Genes: FCULG_00012711 (A0A2T4GCB7), FCULG_00006100 (A0A2T4GTX0), FCULG_00010972 (A0A2T4GZZ1), FCULG_00004754 (A0A2T4H6A9)
